Type X secretion system in Mucilaginibacter gotjawali SA3-7

Genome GCF_002355435.1 (Bacteroidota); 1 of 6 orthologous groups present.

- ChiX, Type X secretion system peptidoglycan hydrolase component ChiX (COG6078): MgSA37_RS06935 (WP_096350715.1, 160 aa), MgSA37_RS20580 (WP_096354607.1, 291 aa)
Not found in this genome: ChiW (COG6077), ChiY (COG6079), ChiZ (COG6080), LydA (COG6081), ZliS (COG3926)
